L-histidine degradation into L-glutamate in Pontibacillus yanchengensis Y32

Class: Amino-acid degradation. Proteins placed by automatic annotation (unreviewed entries).

Sub-pathway: N-formimidoyl-L-glutamate from L-histidine
Step 1 of 3: histidine ammonia-lyase (EC 4.3.1.3). Genes: hutH (N782_10750, A0A0A2TTX7)
  L-histidine = trans-urocanate + NH4(+) [RHEA:21232]
Step 2 of 3: urocanate hydratase (EC 4.2.1.49). Genes: hutU (N782_10745, A0A0A2TAZ4)
  4-imidazolone-5-propanoate = trans-urocanate + H2O [RHEA:13101]
Step 3 of 3: imidazolonepropionase (EC 3.5.2.7). Genes: hutI (N782_10740, A0A0A2TE62)
  4-imidazolone-5-propanoate + H2O = N-formimidoyl-L-glutamate [RHEA:23660]
